EMBL GEMs Pseudonocardia asaccharolytica DSM 44247 NBRC 16224: Transport, Outer Membrane
Organism: Pseudonocardia asaccharolytica DSM 44247 NBRC 16224
8 reactions.
The model file names no subsystems; reactions are grouped by the subsystem or pathway that their identifiers have in BiGG, VMH, KEGG or MetaCyc, so a group may be only a fragment of its pathway.

1. Ketogluconate transport via diffusion  extracellular to periplasm (2DHGLCNtex)
   2-Dehydro-D-gluconate [extracellular space] <=> 2-Dehydro-D-gluconate [periplasm]

2. Arsenate transporter (extracellular to periplasm) (ASO4tex)
   Arsenate [extracellular space] <=> Arsenate [periplasm]

3. Benzoate transport via diffusion (extracellular to periplasm) (BZtex)
   Benzoate [extracellular space] <=> Benzoate [periplasm]

4. Ferulate transport via diffusion  extracellular to periplasm (FERtex)
   Ferulate [extracellular space] <=> Ferulate [periplasm]

5. 4-hydroxyphenylacetate transport via diffusion (extracellular to periplasm) (HPAtex)
   4-Hydroxyphenylacetate [extracellular space] <=> 4-Hydroxyphenylacetate [periplasm]

6. Protoheme transport irreversible out via diffusion (periplasm to extracellular) (PHEMEtiex)
   Protoheme [periplasm] => Protoheme [extracellular space]

7. P Xylt1 (P_Xylt1)
   P-methyltoluene [extracellular space] <=> P-methyltoluene [periplasm]

8. Salmochelin S4 Fe III transport via ton system extracellular (SALCHS4FEtonex)
   H+ [periplasm] + Salmochelin-S4-Fe-III [extracellular space] => H+ [cytosol] + Salmochelin-S4-Fe-III [periplasm]